Molybdopterin biosynthesis in Allocoleopsis franciscana PCC 7113

Genome GCF_000317515.1 (Cyanobacteriota); 10 of 12 orthologous groups present.

- ModA, ABC-type molybdate transport system, periplasmic component (COG0725): MIC7113_RS06180 (WP_015181319.1, 263 aa)
- ModB, ABC-type molybdate transport system, permease component (COG4149): MIC7113_RS06175 (WP_015181318.1, 606 aa)
- MoaA, GTP 3',8-cyclase MoaA (COG2896; EC 4.1.99.22): MIC7113_RS24610 (WP_015184911.1, 328 aa)
- MoaC, Molybdenum cofactor biosynthesis enzyme MoaC (COG0315; EC 4.6.1.17): MIC7113_RS05595 (WP_015181206.1, 170 aa)
- MoaE, Molybdopterin synthase catalytic subunit MoaE (COG0314; EC 2.8.1.12): MIC7113_RS01235 (WP_015180353.1, 159 aa)
- MoaD, Molybdopterin synthase sulfur carrier subunit MoaD (COG1977; EC 2.8.1.12): MIC7113_RS25585 (WP_015185105.1, 91 aa), MIC7113_RS25600 (WP_015185108.1, 86 aa)
- MobA, Molybdopterin-guanine dinucleotide biosynthesis protein A (COG0746; EC 2.7.7.77): MIC7113_RS17130 (WP_015183424.1, 203 aa)
- ThiF, Molybdopterin biosynthesis adenylyltransferase (COG0476; EC 2.7.7.80): MIC7113_RS00155 (WP_015180140.1, 390 aa), MIC7113_RS06225 (WP_015181328.1, 268 aa)
- MoeA, Molybdopterin Mo-transferase (COG0303; EC 2.10.1.1): MIC7113_RS11585 (WP_015182348.1, 432 aa)
- MoaB, Molybdopterin adenylyltransferase MoaB/MogA (COG0521; EC 2.7.7.75): MIC7113_RS01570 (WP_015180419.1, 169 aa)
Not found in this genome: ModC (COG4148), MobB (COG1763)
